A KEGG organism pathway
Organism: Desulfolithobacter dissulfuricans (Prokaryotes > Bacteria > Thermodesulfobacteriota > Desulfolithobacter)
Derived from the reference map by orthology, which does not show that the pathway is active here.

Reaction sequence 1:
(1) Propanoyl-CoA => (S)-Methylmalonyl-CoA. ATP + Propanoyl-CoA + HCO3- <=> ADP + Orthophosphate + (S)-Methylmalonyl-CoA (R01859, EC 6.4.1.3). Catalysed by propionyl-CoA carboxylase alpha subunit: GF1_29670; propionyl-CoA carboxylase beta subunit: GF1_29660.
(2) (S)-Methylmalonyl-CoA => (R)-Methylmalonyl-CoA. (R)-Methylmalonyl-CoA <=> (S)-Methylmalonyl-CoA (R02765, EC 5.1.99.1). Catalysed by methylmalonyl-CoA/ethylmalonyl-CoA epimerase: GF1_29650.
(3) (R)-Methylmalonyl-CoA <=> Succinyl-CoA (R00833, EC 5.4.99.2). Catalysed by methylmalonyl-CoA mutase, N-terminal domain: GF1_29640; methylmalonyl-CoA mutase, C-terminal domain: GF1_29620.

Reaction sequence 2 (genes listed for only part of it):
(1) Acetyl-CoA + Oxaloacetate <=> Citrate. Citrate + CoA <=> Acetyl-CoA + H2O + Oxaloacetate (R00351, EC 2.3.3.1). Catalysed by citrate synthase: gltA (GF1_23850).
(2) Citrate <=> cis-Aconitate. Citrate <=> cis-Aconitate + H2O (R01325, EC 4.2.1.3). Catalysed by aconitate hydratase A / 2-methylisocitrate dehydratase: GF1_05540.
(3) cis-Aconitate <=> Isocitrate. Isocitrate <=> cis-Aconitate + H2O (R01900, EC 4.2.1.3). Catalysed by aconitate hydratase A / 2-methylisocitrate dehydratase: GF1_05540.
(4) Isocitrate => Glyoxylate. Reaction R00479. No gene is listed for this step.
(5) Acetyl-CoA + Glyoxylate => (S)-Malate. Reaction R00472 or R00473 then R10612. No gene is listed for this step.
(6) (S)-Malate <=> Oxaloacetate. (S)-Malate + NAD+ <=> Oxaloacetate + NADH + H+ (R00342, EC 1.1.1.37). Catalysed by malate dehydrogenase: mdh (GF1_15220).

Further reactions:
  (2S)-Ethylmalonyl-CoA <=> (2R)-Ethylmalonyl-CoA (R09979, EC 5.1.99.1). Catalysed by methylmalonyl-CoA/ethylmalonyl-CoA epimerase: GF1_29650.
  2-Phosphoglycolate => Glycolate. 2-Phosphoglycolate + H2O <=> Glycolate + Orthophosphate (R01334, EC 3.1.3.18). Catalysed by phosphoglycolate phosphatase: gph (GF1_12680), GF1_28960.
  Glycolate + Oxygen <=> Glyoxylate + Hydrogen peroxide (R00475, EC 1.1.3.15). Catalysed by glycolate dehydrogenase FAD-linked subunit: glcD-1 (GF1_01600).
  Hydrogen peroxide => Oxygen. 2 Hydrogen peroxide <=> Oxygen + 2 H2O (R00009, EC 1.11.1.6). Catalysed by catalase: katA (GF1_24640).
  Glycine => L-Serine. 5,10-Methylenetetrahydrofolate + Glycine + H2O <=> Tetrahydrofolate + L-Serine (R00945, EC 2.1.2.1). Catalysed by glycine hydroxymethyltransferase: GF1_10340.
  Formate <=> CO2. Formate + NAD+ <=> H+ + CO2 + NADH (R00519, EC 1.17.1.9). Catalysed by formate dehydrogenase major subunit: fdnG (GF1_07600); formate dehydrogenase iron-sulfur subunit: fdhB (GF1_07590); formate dehydrogenase subunit gamma: fdhC (GF1_07580).
  Glycolate => Glyoxylate. Glycolate + Acceptor <=> Glyoxylate + Reduced acceptor (R00476, EC 1.1.99.14). Catalysed by glycolate dehydrogenase FAD-linked subunit: glcD-1.
  L-Glutamate => L-Glutamine. ATP + L-Glutamate + Ammonia <=> ADP + Orthophosphate + L-Glutamine (R00253, EC 6.3.1.2). Catalysed by glutamine synthetase: GF1_01050.
  D-Glycerate => 2-Phospho-D-glycerate. D-Glycerate + ATP <=> 2-Phospho-D-glycerate + ADP (R08572, EC 2.7.1.165). Catalysed by glycerate 2-kinase: GF1_27120.
  Acetate => Acetyl-CoA. ATP + Acetate + CoA <=> AMP + Diphosphate + Acetyl-CoA (R00235, EC 6.2.1.1). Catalysed by acetyl-CoA synthetase: acsA (GF1_25320).
  4-Hydroxy-2-oxoglutarate <=> Pyruvate + Glyoxylate (R00470, EC 4.1.3.42). Catalysed by 2-dehydro-3-deoxyphosphogluconate aldolase / (4S)-4-hydroxy-2-oxoglutarate aldolase: GF1_11470.

Name of this pathway: Glyoxylate and dicarboxylate metabolism - Desulfolithobacter dissulfuricans
KEGG pathway ddu00630
Class: Metabolism > Carbohydrate metabolism

Modules complete in this genome:
  Propanoyl-CoA metabolism, propanoyl-CoA => succinyl-CoA (M00741)
